Organism: Desulfobotulus mexicanus. Proteins placed by automatic annotation (unreviewed entries).

Sub-pathway: CMP-3-deoxy-D-manno-octulosonate from 3-deoxy-D-manno-octulosonate and CTP
Step 1 of 1: 3-deoxy-manno-octulosonate cytidylyltransferase (EC 2.7.7.38). Genes: kdsB (FIM25_03605, A0A5Q4VEY7)
  3-deoxy-alpha-D-manno-oct-2-ulosonate + CTP = CMP-3-deoxy-beta-D-manno-octulosonate + diphosphate [RHEA:23448]

Pathway: CMP-3-deoxy-D-manno-octulosonate biosynthesis (nucleotide-sugar biosynthesis) in Desulfobotulus mexicanus.
